L-valine biosynthesis in Cellulophaga algicola DSM 14237

Class: Amino-acid biosynthesis. Proteins placed by automatic annotation (unreviewed entries).

Sub-pathway: L-valine from pyruvate
Step 1 of 4: acetolactate synthase (EC 2.2.1.6). Genes: Celal_3661 (E6X9V5), Celal_3663 (E6X9V7)
  2 pyruvate + H(+) = (2S)-2-acetolactate + CO2 [RHEA:25249]
Step 2 of 4: ketol-acid reductoisomerase (NADP(+)) (EC 1.1.1.86); ketol-acid reductoisomerase [NAD(P)(+)] (EC 1.1.1.383). Genes: ilvC (Celal_3664, E6X9V8)
  (2R)-2,3-dihydroxy-3-methylbutanoate + NADP(+) = (2S)-2-acetolactate + NADPH + H(+) [RHEA:22068]
  (2R,3R)-2,3-dihydroxy-3-methylpentanoate + NADP(+) = (S)-2-ethyl-2-hydroxy-3-oxobutanoate + NADPH + H(+) [RHEA:13493]
Step 3 of 4: dihydroxy-acid dehydratase (EC 4.2.1.9). Genes: ilvD (Celal_3660, E6X9V4)
  (2R,3R)-2,3-dihydroxy-3-methylpentanoate = (S)-3-methyl-2-oxopentanoate + H2O [RHEA:27694]
  (2R)-2,3-dihydroxy-3-methylbutanoate = 3-methyl-2-oxobutanoate + H2O [RHEA:24809]
Step 4 of 4: branched-chain-amino-acid transaminase (EC 2.6.1.42). Genes: Celal_0376 (E6XA30)
  L-leucine + 2-oxoglutarate = 4-methyl-2-oxopentanoate + L-glutamate [RHEA:18321]
  L-valine + 2-oxoglutarate = 3-methyl-2-oxobutanoate + L-glutamate [RHEA:24813]
  L-isoleucine + 2-oxoglutarate = (S)-3-methyl-2-oxopentanoate + L-glutamate [RHEA:24801]
